# Base excision repair - Xenopus laevis (African clawed frog)
KEGG pathway xla03410
Organism: Xenopus laevis (African clawed frog) (Eukaryotes > Animals > Amphibians > Anura)
Derived from the reference map by orthology, which does not show that the pathway is active here.
Class: Genetic Information Processing > Replication and repair

Base excision repair (BER) is the predominant DNA damage repair pathway for the processing of small base lesions, derived from oxidation and alkylation damages. BER is normally defined as DNA repair initiated by lesion-specific DNA glycosylases and completed by either of the two sub-pathways: short-patch BER where only one nucleotide is replaced and long-patch BER where 2-13 nucleotides are replaced. Each sub-pathway of BER relies on the formation of protein complexes that assemble at the site of the DNA lesion and facilitate repair in a coordinated fashion. This process of complex formation appears to provide an increase in specificity and efficiency to the BER pathway, thereby facilitating the maintenance of genome integrity by preventing the accumulation of highly toxic repair intermediates.

Genes:
  pole.L (394427): DNA polymerase epsilon catalytic subunit A [K02324; EC 2.7.7.7]
  pole2.L (399116): DNA-directed DNA polymerase epsilon 2 [K02325; EC 2.7.7.7]
  pole3.L (407748): DNA polymerase epsilon subunit 3 [K02326; EC 2.7.7.7]
  pold1.L (447518): DNA-directed DNA polymerase delta 1 [K02327; EC 2.7.7.7]
  pold2.L (379793): DNA polymerase delta subunit 2 [K02328]
  polb.S (397973): DNA polymerase beta [K02330; EC 2.7.7.7, 4.2.99.-]
  polg.L (397851): DNA polymerase subunit gamma-1 [K02332; EC 2.7.7.7]
  polg2.S (108702233): DNA polymerase subunit gamma-2, mitochondrial [K02333]
  polg2.L (398112): DNA polymerase subunit gamma-2, mitochondrial precursor [K02333]
  pold3.L (398707): DNA-directed DNA polymerase delta 3 [K03504]
  pole4.L (779084): DNA-directed DNA polymerase epsilon 4 [K03506; EC 2.7.7.7]
  poll.L (108696155): DNA polymerase lambda [K03512; EC 2.7.7.7, 4.2.99.-]
  mutyh.L (108714269): adenine DNA glycosylase isoform X1 [K03575; EC 3.2.2.31]
  ung.L (443838): uracil DNA glycosylase L homeolog [K03648; EC 3.2.2.27]
  mpg.L (108701508): DNA-3-methyladenine glycosylase isoform X3 [K03652; EC 3.2.2.21]
  ogg1.L (733253): N-glycosylase/DNA lyase isoform X1 [K03660; EC 3.2.2.-, 4.2.99.18]
  108696916: flap endonuclease 1 [K04799; EC 3.1.-.-]
  fen1.L (394303): flap endonuclease 1-A [K04799; EC 3.1.-.-]
  fen1.S (394311): flap endonuclease 1-B [K04799; EC 3.1.-.-]
  pcna.S (394328): proliferating cell nuclear antigen [K04802]
  pcna.L (398425): proliferating cell nuclear antigen L homeolog [K04802]
  parg.L (734659): poly(ADP-ribose) glycohydrolase L homeolog [K07759; EC 3.2.1.143]
  pnkp.S (100137702): polynucleotide kinase 3'-phosphatase [K08073; EC 3.1.3.32, 2.7.1.78]
  neil1.L (443713): endonuclease 8-like 1 [K10567; EC 3.2.2.-, 4.2.99.18]
  neil2.L (108717236): endonuclease 8-like 2 isoform X1 [K10568; EC 3.2.2.-, 4.2.99.18]
  neil3.L (100380996): endonuclease 8-like 3 isoform X1 [K10569; EC 3.2.2.-, 4.2.99.18]
  lig1.L (397978): DNA ligase 1 [K10747; EC 6.5.1.1, 6.5.1.6, 6.5.1.7]
  rfc1.L (100380972): replication factor C subunit 1 [K10754]
  rfc2.S (108709658): replication factor C subunit 2-like [K10755]
  rfc4.L (398706): replication factor C subunit 4 L homeolog [K10755]
  rfc2.L (431883): replication factor C subunit 2 L homeolog [K10755]
  rfc5.L (380369): replication factor C subunit 5 L homeolog [K10756]
  rfc5.S (443952): replication factor C subunit 5 S homeolog [K10756]
  rfc3.L (734626): replication factor C subunit 3 L homeolog [K10756]
  apex1.S (108707047): DNA-(apurinic or apyrimidinic site) endonuclease [K10771; EC 3.1.11.2]
  apex1.L (432324): APEX nuclease (multifunctional DNA repair enzyme) 1 L homeolog [K10771; EC 3.1.11.2]
  nthl1.L (113939957): endonuclease III [K10773; EC 3.2.2.-, 4.2.99.18]
  lig3.L (398275): ligase III, DNA, ATP-dependent L homeolog [K10776; EC 6.5.1.1]
  108708726: protein mono-ADP-ribosyltransferase PARP4 isoform X1 [K10798; EC 2.4.2.-]
  parp4.5.L (108708727): protein mono-ADP-ribosyltransferase PARP4 [K10798; EC 2.4.2.-]
  parp4.L (108708728): protein mono-ADP-ribosyltransferase PARP4 isoform X1 [K10798; EC 2.4.2.-]
  parp4.S (108709018): protein mono-ADP-ribosyltransferase PARP4 isoform X1 [K10798; EC 2.4.2.-]
  parp2.L (108715186): poly [ADP-ribose] polymerase 2 isoform X1 [K10798, K28005; EC 2.4.2.-, 2.4.2.30]
  parp2.S (446370): poly(ADP-ribose) polymerase 2 S homeolog [K10798, K28005; EC 2.4.2.-, 2.4.2.30]
  parp3.L (496154): poly(ADP-ribose) polymerase family member 3 L homeolog [K10798; EC 2.4.2.-]
  smug1.L (399139): single-strand selective monofunctional uracil DNA glycosylase [K10800; EC 3.2.2.-]
  mbd4.L (108714643): methyl-CpG-binding domain protein 4 isoform X1 [K10801; EC 3.2.2.-]
  hmgb1.S (108709952): high mobility group protein B1 [K10802]
  hmgb1.L (380530): high mobility group box 1 L homeolog [K10802]
  xrcc1.S (108704966): DNA repair protein XRCC1 [K10803]
  xrcc1.L (380403): X-ray repair complementing defective repair in Chinese hamster cells 1 L homeolog [K10803]
  xndc1n.L (446884): Xrcc1 N-terminal domain containing 1 L homeolog [K10803]
  tdp1.L (446983): tyrosyl-DNA phosphodiesterase 1 L homeolog [K10862; EC 3.1.4.-]
  aptx.L (398657): aprataxin [K10863; EC 3.6.1.70, 3.6.1.71, 3.6.1.72]
  adprs.L (108708070): ADP-ribose glycohydrolase ARH3 [K11687; EC 3.2.1.143]
  adprs.S (108709548): ADP-ribose glycohydrolase ARH3 [K11687; EC 3.2.1.143]
  tdg.S (399413): thymine DNA glycosylase S homeolog [K20813; EC 3.2.2.29]
  parp1.L (397928): poly [ADP-ribose] polymerase 1 [K24070; EC 2.4.2.30]
